One subsystem of EMBL GEMs Tanticharoenia sakaeratensis NBRC 103193, a genome-scale metabolic model of Tanticharoenia sakaeratensis NBRC 103193: 4 reactions and 6 genes.
The model file names no subsystems; reactions are grouped by the subsystem or pathway that their identifiers have in BiGG, VMH, KEGG or MetaCyc, so a group may be only a fragment of its pathway.

- L-Malate + NAD+ → CO2 + NADH + Pyruvate in the cytosol. Malic enzyme (NAD) (EC 1.1.1.39), encoded by WP_048849351.1 or WP_048851135.1.
- H2O + Diphosphate → H+ + 2 Phosphate in the cytosol. Inorganic diphosphatase (EC 3.6.1.1), encoded by WP_048850419.1 or WP_048851169.1 or WP_084712028.1.
- H2O + Inorganic triphosphate → H+ + Phosphate + Diphosphate in the cytosol. Inorganic triphosphatase (EC 3.6.1.25), encoded by WP_048851169.1 or WP_084712028.1.
- CO2 + H2O + Phosphoenolpyruvate → H+ + Oxaloacetate + Phosphate in the cytosol. Phosphoenolpyruvate carboxylase (EC 4.1.1.31), encoded by WP_048850047.1.

Genes: WP_048849351.1, WP_048851135.1, WP_048850419.1, WP_048851169.1, WP_084712028.1, WP_048850047.1

Subsystem: Anaplerotic Reactions